Folate transport and metabolism - Brevibacillus formosus
KEGG pathway bfm04981
Organism: Brevibacillus formosus (Prokaryotes > Bacteria > Bacilli > Brevibacillus)
Genes are placed on KEGG's reference pathway by orthology. The organism may not use every step.
Class: Organismal Systems > Digestive system

[Genes]
BP422_28105: 5-formyltetrahydrofolate cyclo-ligase [K01934; EC 6.3.3.2]
BP422_17570: dihydrofolate reductase [K00287; EC 1.5.1.3]
BP422_08925: serine hydroxymethyltransferase [K00600; EC 2.1.2.1]
BP422_23020: serine hydroxymethyltransferase [K00600; EC 2.1.2.1]
BP422_17575: thymidylate synthase [K00560; EC 2.1.1.45]
BP422_09795: homocysteine S-methyltransferase [K00547; EC 2.1.1.10]
BP422_26955: homocysteine S-methyltransferase [K00547; EC 2.1.1.10]
BP422_06250: methionine synthase [K00548; EC 2.1.1.13]
